One subsystem of Path2Models BMID000000142642, a genome-scale metabolic model of Methylocystis sp. (strain SC2): 17 reactions and 21 genes.
The model assigns no subsystems; reactions are grouped by the KEGG pathway of their KEGG reaction, so a group may be only a fragment of its pathway. Arrows are two-way because the pipeline did not curate directions.

reaction | equation | compartment | EC | gene rule | PMID
L-Glutamate:ammonia ligase (ADP-forming) | H(+) + L-glutamine zwitterion + ADP + phosphate <-> NH4(+) + ATP + L-glutamate | intracellular | 6.3.1.2 | BN69_0652 | -
L-Glutamate:NADP+ oxidoreductase (transaminating) | H(+) + 2-oxoglutarate + L-glutamine zwitterion + NADPH <-> NADP(+) + 2 L-glutamate | intracellular | 1.4.1.13 | BN69_3582 or BN69_3584 or BN69_0999 or BN69_2747 or BN69_3541 or BN69_2387 | -
L-glutamate:NAD+ oxidoreductase (transaminating) | H(+) + NADH(2-) + 2-oxoglutarate + L-glutamine zwitterion <-> NAD(+) + 2 L-glutamate | intracellular | 1.4.1.14 | BN69_3582 or BN69_3584 or BN69_0999 or BN69_2747 or BN69_3541 or BN69_2387 | -
L-glutamate:NAD+ oxidoreductase (deaminating) | H2O + NAD(+) + L-glutamate <-> H(+) + NADH(2-) + NH4(+) + 2-oxoglutarate | intracellular | 1.4.1.2, 1.4.1.3, 1.4.1.4 | BN69_2747 or BN69_0999 or BN69_3541 or BN69_3582 or BN69_3584 | -
L-Glutamate:NADP+ oxidoreductase (deaminating) | H2O + NADP(+) + L-glutamate <-> H(+) + NH4(+) + 2-oxoglutarate + NADPH | intracellular | 1.4.1.13, 1.4.1.2, 1.4.1.3, 1.4.1.4 | BN69_0999 or BN69_2747 or BN69_3541 or BN69_3582 or BN69_3584 | -
NIRBD-RXN.c | 5 H(+) + 3 NADH(2-) + nitrite <-> NH4(+) + 2 H2O + 3 NAD(+) | intracellular | 1.6.6.-, 1.7.1.4 | BN69_2469 | -
nitrite:NAD+ oxidoreductase | H(+) + NADH(2-) + nitrate <-> nitrite + H2O + NAD(+) | intracellular | 1.17.3.2, 1.7.1.1, 1.7.1.2 | BN69_2472 | -
hydroxylamine:ferricytochrome-c oxidoreductase | H2O + 2 ferricytochrome c + hydroxylamine <-> 5 H(+) + nitrite + 2 ferrocytochrome c | intracellular | 1.7.2.6 | BN69_3242 | -
ammonia:ferricytochrome-c oxidoreductase | 6 H(+) + nitrite + 6 ferrocytochrome c <-> NH4(+) + 2 H2O + 6 ferricytochrome c | intracellular | 1.7.2.2 | BN69_2469 | -
Nitrite reductase (NAD(P)H) | 5 H(+) + nitrite + 3 NADPH <-> NH4(+) + 2 H2O + 3 NADP(+) | intracellular | 1.7.1.4 | BN69_2469 | -
nitrite:NADP+ oxidoreductase | H(+) + nitrate + NADPH <-> nitrite + H2O + NADP(+) | intracellular | 1.7.1.1, 1.7.1.2, 1.7.1.3 | BN69_2472 | -
nitrite:acceptor oxidoreductase | nitrite + H2O + an oxidized electron acceptor <-> nitrate + AH2 | intracellular | 1.7.99.4 | BN69_2472 | -
nitrite:ferredoxin oxidoreductase | nitrite + 2 oxidized ferredoxin + H2O <-> 2 reduced ferredoxin + nitrate | intracellular | 1.7.7.2 | BN69_2472 | -
reduced ferredoxin:dinitrogen oxidoreductase (ATP-hydrolysing) | 8 H(+) + 8 reduced ferredoxin + 16 H2O + 16 ATP + dinitrogen <-> 2 NH4(+) + 8 oxidized ferredoxin + 16 ADP + 16 phosphate + H2 | intracellular | 1.18.6.1 | BN69_2623 or BN69_2624 or BN69_2625 or BN69_2665 or BN69_2670 or BN69_2294 | -
Ammonia:ferredoxin oxidoreductase | 7 H(+) + nitrite + 6 reduced ferredoxin <-> NH4(+) + 6 oxidized ferredoxin + 2 H2O | intracellular | 1.7.7.1 | BN69_2469 | -
Reduced flavodoxin:dinitrogen oxidoreductase (ATP-hydrolysing) | H2O + ATP + 6 a reduced flavodoxin + dinitrogen <-> 2 NH4(+) + 6 an oxidized flavodoxin + ADP + phosphate | intracellular | 1.19.6.1 | BN69_2294 or BN69_2623 or BN69_2624 or BN69_2625 or BN69_2665 or BN69_2670 | -
carbonate hydro-lyase (carbon-dioxide-forming) | H(+) + bicarbonate <-> CO(2) + H2O | intracellular | 1.6.5.4, 4.2.1.1 | BN69_1135 or BN69_2151 or BN69_2235 or BN69_3203 or BN69_3434 | -

Subsystem: Nitrogen metabolism